Various types of N-glycan biosynthesis - Parus major (Great Tit)
KEGG pathway pmaj00513
Organism: Parus major (Great Tit) (Eukaryotes > Animals > Birds > Passeriformes)
Projected from a reference pathway through KEGG orthologs, so not all of it need apply to this organism.
Class: Metabolism > Glycan biosynthesis and metabolism

Reactions:
- (Glc)3 (GlcNAc)2 (Man)9 (PP-Dol)1 + Protein asparagine => Dolichyl diphosphate + (Glc)3 (GlcNAc)2 (Man)9 (Asn)1. Protein asparagine + G00008 <=> Dolichyl diphosphate + G00009 (R05976, EC 2.4.99.18). Catalysed by dolichyl-diphosphooligosaccharide---protein glycosyltransferase: STT3B (107199976), STT3A (107214486); dolichyl-diphosphooligosaccharide---protein glycosyltransferase subunit 1 (ribophorin I): RPN1 (107210470); dolichyl-diphosphooligosaccharide---protein glycosyltransferase subunit 2 (ribophorin II): RPN2 (107213393); dolichyl-diphosphooligosaccharide---protein glycosyltransferase subunit DAD1/OST2: DAD1 (107215222); dolichyl-diphosphooligosaccharide---protein glycosyltransferase subunit DDOST/WBP1: DDOST (107213552); dolichyl-diphosphooligosaccharide---protein glycosyltransferase subunit MAGT1/TUSC3: TUSC3 (107203403), MAGT1 (107204021); oligosaccharyltransferase complex subunit OSTC: OSTC (107203542); transmembrane protein 258: TMEM258 (107206178).
- (GlcNAc)2 (Man)8 (Asn)1 => (GlcNAc)2 (Man)5 (Asn)1. G10694 + 3 H2O <=> G00012 + 3 D-Mannose (R12479, EC 3.2.1.113). Catalysed by mannosyl-oligosaccharide alpha-1,2-mannosidase: MAN1A1 (107201780), MAN1A2 (107208361), 107214221.
- (GlcNAc)2 (Man)5 (Asn)1 => (GlcNAc)3 (Man)5 (Asn)1. UDP-N-acetyl-D-glucosamine + G00012 <=> UDP + G00013 (R05983, EC 2.4.1.101). Catalysed by alpha-1,3-mannosyl-glycoprotein beta-1,2-N-acetylglucosaminyltransferase: MGAT1 (107199580).
- (GlcNAc)3 (Man)5 (Asn)1 => (GlcNAc)3 (Man)3 (Asn)1. G00013 + 2 H2O <=> G00014 + 2 alpha-D-Mannose (R05984, EC 3.2.1.114). Catalysed by alpha-mannosidase II: MAN2A2 (107209587), MAN2A1 (107216400).
- (GlcNAc)3 (Man)3 (Asn)1 => (GlcNAc)4 (Man)3 (Asn)1. UDP-N-acetyl-D-glucosamine + G00014 <=> UDP + G00015 (R05985, EC 2.4.1.143). Catalysed by alpha-1,6-mannosyl-glycoprotein beta-1,2-N-acetylglucosaminyltransferase: MGAT2 (107206212).
- (GlcNAc)4 (Man)3 (Asn)1 => Core fucose. GDP-L-fucose + G00015 <=> GDP + Core fucose (R05988, EC 2.4.1.68). Catalysed by glycoprotein 6-alpha-L-fucosyltransferase: FUT8 (107205549).
- Core fucose => (Gal)2 (GlcNAc)4 (LFuc)1 (Man)3 (Asn)1. 2 UDP-D-galactose + Core fucose <=> 2 UDP + G00017 (R05989, EC 2.4.1.38). Catalysed by beta-1,4-galactosyltransferase 1: B4GALT1 (107198186); beta-1,4-galactosyltransferase 2: B4GALT2 (107208264); beta-1,4-galactosyltransferase 3: 107206030.
- (GlcNAc)3 (Man)3 (Asn)1 => (GlcNAc)3 (LFuc)1 (Man)3 (Asn)1. GDP-L-fucose + G00014 <=> GDP + G10770 (R09319, EC 2.4.1.68). Catalysed by glycoprotein 6-alpha-L-fucosyltransferase: FUT8.
- (Gal)1 (GlcNAc)3 (LFuc)1 (Man)3 (Asn)1 => (Gal)1 (GlcNAc)2 (LFuc)1 (Man)3 (Asn)1. G13057 + H2O <=> N-Acetyl-D-glucosamine + G13058 (R09323, EC 3.2.1.52). Catalysed by hexosaminidase: 107210945, HEXD (107212460).
- UDP-N-acetyl-D-glucosamine + N-Acetyl-D-glucosaminyldiphosphodolichol <=> UDP + N,N'-Chitobiosyldiphosphodolichol (R05970, EC 2.4.1.141). Catalysed by beta-1,4-N-acetylglucosaminyltransferase: 107203702; beta-1,4-N-acetylglucosaminyltransferase: ALG14 (107208139).
- GDP-D-mannose + N,N'-Chitobiosyldiphosphodolichol <=> GDP + G00003 (R05972, EC 2.4.1.142). Catalysed by beta-1,4-mannosyltransferase: ALG1 (107211330).
- GDP-D-mannose + G00003 <=> GDP + G00004 (R05973, EC 2.4.1.132). Catalysed by alpha-1,3/alpha-1,6-mannosyltransferase: ALG2 (107200761).
- UDP-N-acetyl-D-glucosamine + G00015 <=> UDP + G00020 (R05987, EC 2.4.1.145). Catalysed by alpha-1,3-mannosylglycoprotein beta-1,4-N-acetylglucosaminyltransferase A/B: MGAT4A (107202874), MGAT4D (107203458), MGAT4B (107210695).
- G00005 + GDP-D-mannose <=> G10526 + GDP (R06127, EC 2.4.1.131). Catalysed by alpha-1,2-mannosyltransferase: ALG11 (107208055).
- G10526 + GDP-D-mannose <=> G00006 + GDP (R06128, EC 2.4.1.131). Catalysed by alpha-1,2-mannosyltransferase: ALG11.
- GDP-D-mannose + G00004 <=> GDP + G00005 (R06238, EC 2.4.1.257). Catalysed by alpha-1,3/alpha-1,6-mannosyltransferase: ALG2.
- Dolichyl phosphate D-mannose + G00006 <=> Dolichyl phosphate + G10595 (R06258, EC 2.4.1.258). Catalysed by alpha-1,3-mannosyltransferase: ALG3 (107208518).
- Dolichyl phosphate D-mannose + G10596 <=> Dolichyl phosphate + G10597 (R06260, EC 2.4.1.260). Catalysed by alpha-1,6-mannosyltransferase: ALG12 (107204336).
- Dolichyl phosphate D-mannose + G10597 <=> Dolichyl phosphate + G00007 (R06261, EC 2.4.1.261). Catalysed by alpha-1,2-mannosyltransferase: ALG9 (107214310).

Interactions and regulation (reference wiring, genes placed by orthology):
- MAN1A1/MAN1A2/107214221 [MAN1A_C] is linked to MGAT1 (relation type not given).
- MGAT1 is linked to MAN2A2/MAN2A1 (relation type not given).
- MAN2A2/MAN2A1 is linked to MGAT2 (relation type not given).

Other genes on the map:
- HEXA (107209577): beta-hexosaminidase subunit alpha isoform X1 [K12373; EC 3.2.1.52]
- HEXB (107215894): beta-hexosaminidase subunit beta [K12373; EC 3.2.1.52]
- MGAT4C (107205204): alpha-1,3-mannosyl-glycoprotein 4-beta-N-acetylglucosaminyltransferase C [K13748; EC 2.4.1.201, 2.4.1.145]
- 107214888: alpha-1,6-mannosyl-glycoprotein 4-beta-N-acetylglucosaminyltransferase-like isoform X1 [K13748; EC 2.4.1.201, 2.4.1.145]
- ST3GAL3 (107208043): CMP-N-acetylneuraminate-beta-1,4-galactoside alpha-2,3-sialyltransferase isoform X1 [K00781; EC 2.4.3.6]
- B4GALNT3 (107204887): beta-1,4-N-acetylgalactosaminyltransferase 3 [K09656; EC 2.4.1.244]
- B4GALNT4 (107206466): N-acetyl-beta-glucosaminyl-glycoprotein 4-beta-N-acetylgalactosaminyltransferase 1 [K09657; EC 2.4.1.244]
- CHST8 (107210005): carbohydrate sulfotransferase 8 isoform X1 [K09672; EC 2.8.2.-]
- CHST9 (107200383): carbohydrate sulfotransferase 9 isoform X1 [K09673; EC 2.8.2.-]
- 107206289: carbohydrate sulfotransferase 9-like [K09673; EC 2.8.2.-]

Modules complete in this genome:
- N-glycosylation by oligosaccharyltransferase (M00072)
